Organism: Medicago truncatula
Source: MapMan bin assignment (PLAZA 5.0)

Genes assigned to this bin (1):
- Medtr1g050428

MapMan bin: Amino acid metabolism > degradation > arginine > urease accessory protein activities > urease accessory protein (ureD)
Identifier: 4.2.1.3.1
Parent bin: Amino acid metabolism > degradation > arginine > urease accessory protein activities
